# Amino sugar and nucleotide sugar metabolism - Moritella sp. 36
KEGG pathway moq00520
Organism: Moritella sp. 36 (Prokaryotes > Bacteria > other Gammaproteobacteria > Moritella)
Genes are placed on KEGG's reference pathway by orthology. The organism may not use every step.
Only part of this genome's gene assignments is listed here.
Class: Metabolism > Glycan biosynthesis and metabolism

UDP-MurNAc biosynthesis, Fru-6P => UDP-MurNAc (module M00995, complete in this genome)
1) D-Fructose 6-phosphate => D-Glucosamine 6-phosphate. L-Glutamine + D-Fructose 6-phosphate <=> L-Glutamate + D-Glucosamine 6-phosphate (R00768, EC 2.6.1.16). Catalysed by glutamine---fructose-6-phosphate transaminase (isomerizing): glmS (HWV03_06065).
2) D-Glucosamine 6-phosphate <=> alpha-D-Glucosamine 1-phosphate. alpha-D-Glucosamine 1-phosphate <=> D-Glucosamine 6-phosphate (R02060, EC 5.4.2.10). Catalysed by phosphoglucosamine mutase: glmM (HWV03_03670).
3) alpha-D-Glucosamine 1-phosphate => N-Acetyl-alpha-D-glucosamine 1-phosphate. Acetyl-CoA + alpha-D-Glucosamine 1-phosphate <=> CoA + N-Acetyl-alpha-D-glucosamine 1-phosphate (R05332, EC 2.3.1.157). Catalysed by bifunctional UDP-N-acetylglucosamine pyrophosphorylase / glucosamine-1-phosphate N-acetyltransferase: glmU (HWV03_22365).
4) N-Acetyl-alpha-D-glucosamine 1-phosphate => UDP-N-acetyl-alpha-D-glucosamine. UTP + N-Acetyl-alpha-D-glucosamine 1-phosphate <=> Diphosphate + UDP-N-acetyl-alpha-D-glucosamine (R00416, EC 2.7.7.23). Catalysed by bifunctional UDP-N-acetylglucosamine pyrophosphorylase / glucosamine-1-phosphate N-acetyltransferase: glmU.
5) UDP-N-acetyl-alpha-D-glucosamine => UDP-N-acetyl-3-(1-carboxyvinyl)-D-glucosamine. Phosphoenolpyruvate + UDP-N-acetyl-alpha-D-glucosamine <=> UDP-N-acetyl-3-(1-carboxyvinyl)-D-glucosamine + Orthophosphate (R00660, EC 2.5.1.7). Catalysed by UDP-N-acetylglucosamine 1-carboxyvinyltransferase: murA (HWV03_01130).
6) UDP-N-acetyl-3-(1-carboxyvinyl)-D-glucosamine => UDP-N-acetylmuramate. UDP-N-acetylmuramate + NAD+ <=> UDP-N-acetyl-3-(1-carboxyvinyl)-D-glucosamine + NADH + H+ (R03191, EC 1.3.1.98). Catalysed by UDP-N-acetylmuramate dehydrogenase: murB (HWV03_21110). Alternatively: UDP-N-acetylmuramate + NADP+ <=> UDP-N-acetyl-3-(1-carboxyvinyl)-D-glucosamine + NADPH + H+ (R03192, EC 1.3.1.98). Catalysed by UDP-N-acetylmuramate dehydrogenase: murB.

UDP-GlcA/GalA biosynthesis, UDP-Glc => UDP-GlcA => UDP-GalA (module M00999, complete in this genome)
1) UDP-glucose => UDP-glucuronate. UDP-glucose + H2O + 2 NAD+ <=> UDP-glucuronate + 2 NADH + 2 H+ (R00286, EC 1.1.1.22). Catalysed by UDPglucose 6-dehydrogenase: HWV03_03195, HWV03_03335.
2) UDP-glucuronate <=> UDP-D-galacturonate (R01385, EC 5.1.3.6). Catalysed by UDP-glucuronate 4-epimerase: HWV03_03340.

UDP-Glc biosynthesis, Glc => UDP-Glc (module M00549, partly present)
1) alpha-D-Glucose => alpha-D-Glucose 6-phosphate. Reaction R01786 or R02189.
2) alpha-D-Glucose 6-phosphate <=> D-Glucose 1-phosphate. D-Glucose 1-phosphate <=> alpha-D-Glucose 6-phosphate (R00959, EC 5.4.2.2). Catalysed by phosphoglucomutase: HWV03_11035.
3) D-Glucose 1-phosphate <=> UDP-glucose. UTP + D-Glucose 1-phosphate <=> Diphosphate + UDP-glucose (R00289, EC 2.7.7.9). Catalysed by UTP--glucose-1-phosphate uridylyltransferase: galU (HWV03_03205), galU (HWV03_03245), galU (HWV03_03345).

Further reactions
- D-Mannose 6-phosphate <=> D-Mannose 1-phosphate (R01818, EC 5.4.2.8). Catalysed by phosphomannomutase: HWV03_05730.
- alpha-D-Galactose => alpha-D-Galactose 1-phosphate. ATP + alpha-D-Galactose <=> ADP + alpha-D-Galactose 1-phosphate (R01092, EC 2.7.1.6). Catalysed by galactokinase: galK (HWV03_16895).
- UDP-glucose <=> UDP-alpha-D-galactose (R00291, EC 5.1.3.2). Catalysed by UDP-glucose 4-epimerase: galE (HWV03_03250), galE (HWV03_16905).
- UDP-N-acetyl-alpha-D-glucosamine <=> UDP-N-acetyl-D-mannosamine (R00420, EC 5.1.3.14). Catalysed by UDP-N-acetylglucosamine 2-epimerase (non-hydrolysing): wecB (HWV03_12615).
- N-Acetyl-D-glucosamine 6-phosphate => D-Glucosamine 6-phosphate. N-Acetyl-D-glucosamine 6-phosphate + H2O <=> D-Glucosamine 6-phosphate + Acetate (R02059, EC 3.5.1.25). Catalysed by N-acetylglucosamine-6-phosphate deacetylase: nagA (HWV03_16740).
- N-Acetyl-D-glucosamine => N-Acetyl-D-glucosamine 6-phosphate. Protein N(pi)-phospho-L-histidine + N-Acetyl-D-glucosamine <=> Protein histidine + N-Acetyl-D-glucosamine 6-phosphate (R05199, EC 2.7.1.193). Catalysed by sugar PTS system EIIA component: crr (HWV03_16110); N-acetylglucosamine PTS system EIICBA or EIICB component: HWV03_16730.
- Chitobiose => N-Acetyl-D-glucosamine. Chitobiose + H2O <=> 2 N-Acetyl-D-glucosamine (R00022, EC 3.2.1.52). Catalysed by beta-N-acetylhexosaminidase: nagZ (HWV03_06790).
- N-Acetylmuramic acid 6-phosphate <=> N-Acetyl-D-glucosamine 6-phosphate. (R)-Lactate + N-Acetyl-D-glucosamine 6-phosphate <=> N-Acetylmuramic acid 6-phosphate + H2O (R08555, EC 4.2.1.126). Catalysed by N-acetylmuramic acid 6-phosphate etherase: murQ (HWV03_12885).
- N-Acetylmuramate => N-Acetylmuramic acid 6-phosphate. N-Acetylmuramate + Protein N(pi)-phospho-L-histidine <=> N-Acetylmuramic acid 6-phosphate + Protein histidine (R08559, EC 2.7.1.192). Catalysed by sugar PTS system EIIA component: crr.
- alpha-D-Glucose 6-phosphate <=> beta-D-Fructose 6-phosphate (R02740, EC 5.3.1.9). Catalysed by glucose-6-phosphate isomerase: pgi (HWV03_22275).
- alpha-D-Glucose 6-phosphate <=> D-Fructose 6-phosphate (R13199, EC 5.3.1.9). Catalysed by glucose-6-phosphate isomerase: pgi.
- D-Glucose 1-phosphate <=> ADP-glucose. ATP + D-Glucose 1-phosphate <=> Diphosphate + ADP-glucose (R00948, EC 2.7.7.27). Catalysed by glucose-1-phosphate adenylyltransferase: glgC (HWV03_10080), glgC (HWV03_13480).
- D-Glucose 1-phosphate => dTDP-glucose. dTTP + D-Glucose 1-phosphate <=> Diphosphate + dTDP-glucose (R02328, EC 2.7.7.24). Catalysed by glucose-1-phosphate thymidylyltransferase: rfbA (HWV03_02995), rfbA (HWV03_08805).
- D-Glucose => alpha-D-Glucose 6-phosphate. Protein N(pi)-phospho-L-histidine + D-Glucose <=> Protein histidine + alpha-D-Glucose 6-phosphate (R02738, EC 2.7.1.199). Catalysed by sugar PTS system EIIA component: crr; glucose PTS system EIICB or EIICBA component: ptsG (HWV03_02690).

Modules complete in this genome
- UDP-Gal biosynthesis, Gal => UDP-Gal (M00554)
- UDP-GlcNAc biosynthesis, prokaryotes, Fru-6P => UDP-GlcNAc (M00909)
- UDP-MurNAc biosynthesis, Fru-6P => UDP-MurNAc (M00995)
- UDP-GlcA/GalA biosynthesis, UDP-Glc => UDP-GlcA => UDP-GalA (M00999)
